Photosynthesis > photophosphorylation > photosystem II > photosynthetic acclimation > thylakoid grana stacking > regulatory factor (RIQ)
Sorghum bicolor, MapMan bin assignment (PLAZA 5.0)

Identifier: 1.1.1.5.4.1
Parent bin: Photosynthesis > photophosphorylation > photosystem II > photosynthetic acclimation > thylakoid grana stacking

Genes assigned to this bin (2):
- LOC110433388 (uncharacterized LOC110433388)
- LOC110429606 (uncharacterized LOC110429606)
